Organism: Rattus norvegicus (translated from human by orthology)
Evidence: text mining, prediction, high-throughput screens or automatic expansion of pathway diagrams; not curated as such by hand

Text-mined or predicted regulation:
- Transcription factors without a cited paper, each regulates transcription of [this gene product]: A0A8I5ZMQ8, Fos, Foxa1, Gata2, Gata3, Hnf4a, Mitf, Spi1, Tp53 [PAZAR, DoRothEA confidence D]; Egr1 [JASPAR, PAZAR, DoRothEA confidence C]; Mafg [HOCOMOCO, ReMap, DoRothEA confidence C]; Tfap2c [ARACNe-GTEx, HOCOMOCO, PAZAR, DoRothEA confidence B]

Target: Scin
Identifier: E9PU64